AGORA2 Bacteroides pyogenes DSM20611: Porphyrin and chlorophyll metabolism
Organism: Bacteroides pyogenes DSM20611
3 reactions and 1 gene.

- H2O + Mg-Protoporphyrin IX 13-monomethyl ester + NAD+ ⇌ H+ + 13(1)-Hydroxy-Mg-protoporphyrin IX 13-monomethyl ester + NADH in the cytosol. Divinylprotochlorophyllide synthesis 1, encoded by g.207059.CDS.2412. MetaNetX MNXR94438.
- 13(1)-Hydroxy-Mg-protoporphyrin IX 13-monomethyl ester + NAD+ ⇌ H+ + NADH + 13(1)-Oxo-Mg-protoporphyrin IX 13-monomethyl ester in the cytosol. Divinylprotochlorophyllide synthesis 2, encoded by g.207059.CDS.2412. MetaNetX MNXR80755.
- NAD+ + 13(1)-Oxo-Mg-protoporphyrin IX 13-monomethyl ester → Divinylprotochlorophyllide + H+ + NADH in the cytosol. Divinylprotochlorophyllide synthesis 3, encoded by g.207059.CDS.2412. MetaNetX MNXR94439.